Pathway: Homologous recombination - Gilliamella apicola
KEGG pathway gap03440
Organism: Gilliamella apicola (Prokaryotes > Bacteria > other Gammaproteobacteria > Gilliamella)
Derived from the reference map by orthology, which does not show that the pathway is active here.
Class: Genetic Information Processing > Replication and repair

Homologous recombination (HR) is essential for the accurate repair of DNA double-strand breaks (DSBs), potentially lethal lesions. HR takes place in the late S-G2 phase of the cell cycle and involves the generation of a single-stranded region of DNA, followed by strand invasion, formation of a Holliday junction, DNA synthesis using the intact strand as a template, branch migration and resolution. It is investigated that RecA/Rad51 family proteins play a central role. The breast cancer susceptibility protein Brca2 and the RecQ helicase BLM (Bloom syndrome mutated) are tumor suppressors that maintain genome integrity, at least in part, through HR.

Genes
  GAPWK_0344: Single-stranded-DNA-specific exonuclease RecJ [K07462; EC 3.1.-.-]
  GAPWK_0929: Single-stranded DNA-binding protein [K03111]
  GAPWK_0231: DNA recombination and repair protein RecF [K03629]
  GAPWK_1429: DNA recombination and repair protein RecO [K03584]
  GAPWK_1292: Recombination protein RecR [K06187]
  GAPWK_0534: RecA protein [K03553]
  GAPWK_0054: DNA polymerase I [K02335; EC 2.7.7.7]
  GAPWK_1622: Holliday junction DNA helicase RuvA [K03550]
  GAPWK_1621: Holliday junction DNA helicase RuvB [K03551; EC 5.6.2.4]
  GAPWK_1909: Crossover junction endodeoxyribonuclease RuvC [K01159; EC 3.1.21.10]
  GAPWK_0833: ATP-dependent DNA helicase RecG [K03655; EC 5.6.2.4]
  GAPWK_2032: Exodeoxyribonuclease V beta chain [K03582; EC 3.1.11.5]
  GAPWK_0092: Exodeoxyribonuclease V gamma chain [K03583; EC 3.1.11.5]
  GAPWK_0675: Exodeoxyribonuclease V alpha chain [K03581; EC 3.1.11.5]
  GAPWK_2432: DNA polymerase III alpha subunit [K02337; EC 2.7.7.7]
  GAPWK_0232: DNA polymerase III beta subunit [K02338; EC 2.7.7.7]
  GAPWK_1624: DNA polymerase III subunits gamma and tau [K02343; EC 2.7.7.7]
  GAPWK_0893: DNA polymerase III delta subunit [K02340; EC 2.7.7.7]
  GAPWK_2354: DNA polymerase III delta prime subunit [K02341; EC 2.7.7.7]
  GAPWK_1462: DNA polymerase III epsilon subunit [K02342; EC 2.7.7.7]
  GAPWK_1260: DNA polymerase III chi subunit [K02339; EC 2.7.7.7]
  GAPWK_0846: DNA polymerase III psi subunit [K02344; EC 2.7.7.7]
  GAPWK_2326: Helicase PriA essential for oriC/DnaA-independent DNA replication [K04066; EC 5.6.2.4]
  GAPWK_0756: hypothetical protein [K02686]
  GAPWK_1617: Primosomal replication protein N prime prime [K04067]
